One subsystem of AGORA2 Lachnospiraceae nov ERR2221263, a genome-scale metabolic model of Lachnospiraceae nov ERR2221263, version 2.01: 12 reactions.
Reactions are grouped by the subsystem they have in other AGORA2 strains.

- 4-hydroxybenzoate + all-trans-Octaprenyl diphosphate -> 3-Octaprenyl-4-hydroxybenzoate + Diphosphate in the cytoplasm. Hydroxybenzoate octaprenyltransferase (EC 2.5.1.39), no gene assigned.
- 3-Octaprenyl-4-hydroxybenzoate + H+ -> 2-Octaprenylphenol + CO2 in the cytoplasm. Octaprenyl-hydroxybenzoate decarboxylase (EC 4.1.1.-), no gene assigned.
- 2-Octaprenylphenol + 2 ATP + 3 H2O + NAD+ -> 2-Octaprenyl-6-hydroxyphenol + 2 ADP + 3 H+ + NADH + 2 phosphate in the cytoplasm. 2-Octaprenylphenol hydroxylase (anaerobic), no gene assigned.
- 2-Octaprenyl-6-hydroxyphenol + S-Adenosyl-L-methionine -> 2-Octaprenyl-6-methoxyphenol + S-Adenosyl-L-homocysteine + H+ in the cytoplasm. 2-octaprenyl-6-hydroxyphenol methylase (EC 2.1.1.222, 2.1.1.64), no gene assigned.
- 2-Octaprenyl-6-methoxyphenol + 2 ATP + 3 H2O + NAD+ -> 2-Octaprenyl-6-methoxy-1,4-benzoquinol + 2 ADP + 3 H+ + NADH + 2 phosphate in the cytoplasm. 2-octaprenyl-6-methoxyphenol hydroxylase (anaerobic) (EC 1.14.13.-), no gene assigned.
- 2-Octaprenyl-6-methoxy-1,4-benzoquinol + S-Adenosyl-L-methionine -> 2-Octaprenyl-3-methyl-6-methoxy- 1,4-benzoquinol + S-Adenosyl-L-homocysteine + H+ in the cytoplasm. 2-Octaprenyl-6-methoxy-benzoquinol methylase (EC 2.1.1.201), no gene assigned.
- 2-Octaprenyl-3-methyl-6-methoxy- 1,4-benzoquinol + 2 ATP + 3 H2O + NAD+ -> 2-Octaprenyl-3-methyl-5-hydroxy-6-methoxy-1,4-benzoquinol + 2 ADP + 3 H+ + NADH + 2 phosphate in the cytoplasm. 2-Octaprenyl-3-methyl-6-methoxy-1,4-benzoquinol hydroxylase (anaerobic) (EC 1.14.13.-), no gene assigned.
- 2-Octaprenyl-3-methyl-5-hydroxy-6-methoxy-1,4-benzoquinol + S-Adenosyl-L-methionine -> S-Adenosyl-L-homocysteine + H+ + Ubiquinol-8 in the cytoplasm. 3-Dimethylubiquinonol 3-methyltransferase (EC 2.1.1.64), no gene assigned.
- S-Adenosyl-L-homocysteine + H+ + Menaquinone 7 -> 2-Demethylmenaquinone 7 + S-Adenosyl-L-methionine in the cytoplasm. S-adenosylmethione:2-demthylmenaquinone methyltransferase (menaquinone 7), reversed (EC 2.1.1.163), no gene assigned.
- 2-Demethylmenaquinone 7 + CO2 + NADH + Diphosphate -> 1,4-Dihydroxy-2-naphthoate + all-trans-Heptaprenyl diphosphate + NAD+ in the cytoplasm. 1,4-dihydroxy-2-naphthoate polyprenyltransferase (EC 2.5.1.74), no gene assigned.
- 1,4-Dihydroxy-2-naphthoate + H+ + all-trans-Octaprenyl diphosphate -> 2-Demethylmenaquinol 8 + CO2 + Diphosphate in the cytoplasm. 1,4-dihydroxy-2-naphthoate octaprenyltransferase (EC 2.5.1.74), no gene assigned.
- 2-Demethylmenaquinone 8 + S-Adenosyl-L-methionine -> S-Adenosyl-L-homocysteine + H+ + Menaquinone 8 in the cytoplasm. S-adenosylmethione:2-demthylmenaquinone methyltransferase (menaquinone 8), no gene assigned.

Subsystem: Ubiquinone and other terpenoid-quinone biosynthesis